Organism: Eucalyptus grandis
Source: MapMan bin assignment (PLAZA 5.0)

Genes assigned to this bin (1):
- LOC104425186 (RNA-directed DNA methylation 4)

MapMan bin: Chromatin organisation > DNA methylation > RNA-directed DNA methylation (RdDM) pathway > RNA polymerase-IV/V auxiliary factor (RDM4)
Identifier: 12.5.1.6
Parent bin: Chromatin organisation > DNA methylation > RNA-directed DNA methylation (RdDM) pathway
